A KEGG organism pathway
Organism: Drepanopeziza brunnea (Eukaryotes > Fungi > Ascomycetes > Leotiomycetes)
Genes are placed on KEGG's reference pathway by orthology. The organism may not use every step.

Genes:
* MBM_04878: putative Glycerol-3-phosphate dehydrogenase [K00006; EC 1.1.1.8]
* MBM_01251: hypothetical protein [K00026; EC 1.1.1.37]
* MBM_08185: malate dehydrogenase [K00026; EC 1.1.1.37]
* MBM_07906: isocitrate dehydrogenase NADP [K00031; EC 1.1.1.42]
* MBM_00470: acyl-CoA oxidase [K00232; EC 1.3.3.6]
* MBM_04960: glutathione reductase [K00383; EC 1.8.1.7]
* MBM_00942: FAD dependent oxidoreductase [K00486; EC 1.14.13.9]
* MBM_00088: choline/Carnitine O-acyltransferase [K00624; EC 2.3.1.7]
* MBM_01594: choline/Carnitine O-acyltransferase [K00624; EC 2.3.1.7]
* MBM_00051: anion-transporting ATPase [K01551; EC 7.3.2.7, 7.3.-.-]
* MBM_07331: malate synthase [K01638; EC 2.3.3.9]
* MBM_05564: hypothetical protein [K01647; EC 2.3.3.1]
* MBM_07270: methylcitrate synthase precursor [K01647; EC 2.3.3.1]
* MBM_05638: homoaconitase LysF [K01705; EC 4.2.1.36]
* MBM_01732: cystathionine beta-lyase [K01760; EC 4.4.1.13]
* MBM_01708: acyl-CoA synthetase [K01897; EC 6.2.1.3]
* MBM_04166: acyl-CoA synthetase [K01897; EC 6.2.1.3]
* MBM_05554: AMP-binding enzyme [K01897; EC 6.2.1.3]
* MBM_01927: catalase [K03781; EC 1.11.1.6]
* MBM_04116: putative peroxisomal catalase [K03781; EC 1.11.1.6]
* MBM_07006: 40S ribosomal protein S3aE [K05863]
* MBM_01833: transmembrane GTPase fzo1 [K06030; EC 3.6.5.-]
* MBM_03888: peroxisomal biogenesis factor 2 [K06664; EC 2.3.2.27, 2.3.2.36]
* MBM_01201: developmentally-regulated GTP-binding protein 1 [K06944; EC 3.6.5.-]
* MBM_06289: protein secE\/sec61-gamma protein [K07342]
* MBM_00282: hypothetical protein [K07513; EC 2.3.1.16]
* MBM_01775: 3-ketoacyl-coA thiolase peroxisomal A precursor [K07513; EC 2.3.1.16]
* MBM_02053: 3-ketoacyl-CoA thiolase 1 [K07513; EC 2.3.1.16]
* MBM_05358: acetyl-CoA acetyltransferase [K07513; EC 2.3.1.16]
* MBM_00283: bifunctional fatty acid transporter and acyl-CoA synthetase [K08745; EC 6.2.1.-]
* MBM_03555: hypothetical protein [K09481]
* MBM_04798: ubiquitin-conjugating enzyme E2 [K10689; EC 2.3.2.23]
* MBM_08204: protein transport protein SEC61 alpha subunit [K10956]
* MBM_04988: pH-response regulator protein palA\/RIM20 [K12200]
* MBM_05575: 2-hydroxyphytanoyl-CoA lyase [K12261; EC 4.1.2.63]
* MBM_09949: 2,4-dienoyl-CoA reductase [K13237; EC 1.3.1.124]
* MBM_03199: peroxisomal D3,D2-enoyl-CoA isomerase [K13239; EC 5.3.3.8]
* MBM_05725: enoyl-CoA hydratase/isomerase [K13239; EC 5.3.3.8]
* MBM_05332: peroxisomal membrane protein pex16 [K13335]
* MBM_03621: Peroxin-3 family protein [K13336]
* MBM_08011: peroxin [K13337]
* MBM_08322: ATPase [K13338; EC 3.6.4.-]
* MBM_00115: Peroxisomal biogenesis factor 6 [K13339; EC 3.6.4.-]
* MBM_01662: peroxisome targeting signal type 2 receptor [K13341]
* MBM_00169: peroxisomal targeting signal receptor [K13342]
* MBM_06038: peroxin 14 [K13343]
* MBM_03989: peroxisomal membrane protein (Pex13) [K13344]
* MBM_05357: Pex2/Pex12 amino terminal region [K13345]
* MBM_04782: putative peroxisome biosynthesis protein (Peroxin-10) [K13346; EC 2.3.2.27]
* MBM_05185: peroxisomal biogenesis factor 11 [K13352]
* MBM_02269: peroxisomal membrane protein PMP47B [K13354]
* MBM_00726: aminotransferase class I and II [K14454; EC 2.6.1.1]
* MBM_01704: short chain dehydrogenase [K14729; EC 4.2.1.-, 1.1.1.-]
* MBM_02627: hypothetical protein [K15628; EC 7.6.2.4]
* MBM_03553: peroxisomal ABC transporter [K15628; EC 7.6.2.4]
* MBM_04350: dynamin central region [K17065; EC 3.6.5.5]
* MBM_03130: receptor expression-enhancing protein 5/6 [K17279]
* MBM_00302: hypothetical protein [K17775]
* MBM_00844: hypothetical protein [K17970]
* MBM_08051: peroxisomal-coenzyme A synthetase [K22133; EC 6.2.1.8]
* MBM_02545: UPF0041 domain-containing protein [K22138]
* MBM_07195: UPF0041 domain protein [K22139]

Name of this pathway: Peroxisome - yeast - Drepanopeziza brunnea
KEGG pathway mbe04149
Class: Cellular Processes > Transport and catabolism

Peroxisomes are dynamic organelles essential for fatty acid beta-oxidation and hydrogen peroxide detoxification. Biogenesis occurs via two co-existing pathways. In growth and division, pre-existing peroxisomes import PMPs post-translationally from the cytosol, mainly via the Pex19-Pex3 system (direct pathway). Matrix proteins are imported via PTS1 (receptor Pex5) or PTS2 (Pex7 with co-receptor). Receptors recycle via mono-ubiquitination and the AAA ATPases Pex1/Pex6. Peroxisome elongation and fission are driven by the Pex11 family proteins, Fis1, and Dnm1. In de novo biogenesis (when peroxisomes are absent), certain PMPs insert into the ER (via Sec61 or GET pathway), sort to pre-peroxisomal ER domains, and bud as pre-peroxisomal vesicles (ppVs). Distinct ppV populations fuse to form import-competent peroxisomes. The Pex30 family proteins help regulate ER shaping and ppV formation. Pex11 and Pex30 family proteins also mediate peroxisome-organelle membrane contact sites. The system is highly flexible, allowing rapid adaptation to metabolic needs.
